# Vitamin B6 metabolism - Leptotrichia hongkongensis
KEGG pathway lhg00750
Organism: Leptotrichia hongkongensis (Prokaryotes > Bacteria > Fusobacteriota > Leptotrichia)
Derived from the reference map by orthology, which does not show that the pathway is active here.
Only part of this genome's gene assignments is listed here.
Class: Metabolism > Metabolism of cofactors and vitamins

Reactions:
* O-Phospho-4-hydroxy-L-threonine => 4-Hydroxy-L-threonine. O-Phospho-4-hydroxy-L-threonine + H2O <=> 4-Hydroxy-L-threonine + Orthophosphate (R05086, EC 4.2.3.1). Catalysed by threonine synthase: JMUB5056_0820.
